Organism: Pontivivens nitratireducens. Proteins placed by automatic annotation (unreviewed entries).

Sub-pathway: 5-phospho-alpha-D-ribose 1-diphosphate from D-ribose 5-phosphate (route I)
Step 1 of 1: ribose-phosphate diphosphokinase (EC 2.7.6.1). Genes: prs (G8E03_03805, A0A6G7VIW0)
  D-ribose 5-phosphate + ATP = 5-phospho-alpha-D-ribose 1-diphosphate + AMP + H(+) [RHEA:15609]

Sub-pathway: 5-phospho-alpha-D-ribose 1-diphosphate from D-ribose 5-phosphate (route II)
Step 3 of 3: ribose 1,5-bisphosphate phosphokinase (EC 2.7.4.23). Genes: phnN (G8E03_11600, A0A6G7VND1)
  alpha-D-ribose 1,5-bisphosphate + ATP = 5-phospho-alpha-D-ribose 1-diphosphate + ADP [RHEA:20109]

Not placed at a step:
Member: phosphopentomutase (EC 5.4.2.7). Genes: deoB (G8E03_05915, A0A6G7VJR9)
  2-deoxy-alpha-D-ribose 1-phosphate = 2-deoxy-D-ribose 5-phosphate [RHEA:27658]
  alpha-D-ribose 1-phosphate = D-ribose 5-phosphate [RHEA:18793]

Pathway: 5-phospho-alpha-D-ribose 1-diphosphate biosynthesis (metabolic intermediate biosynthesis) in Pontivivens nitratireducens.
